Organism: Gemmata massiliana. Proteins placed by automatic annotation (unreviewed entries).

Member: glucose-1-phosphate adenylyltransferase (EC 2.7.7.27). Genes: glgC (SOIL9_54620, A0A6P2CYM6)
  alpha-D-glucose 1-phosphate + ATP + H(+) = ADP-alpha-D-glucose + diphosphate [RHEA:12120]
Member: starch synthase (EC 2.4.1.21). Genes: glgA (SOIL9_42560, A0A6P2CWD9)
  [(1->4)-alpha-D-glucosyl](n) + ADP-alpha-D-glucose = [(1->4)-alpha-D-glucosyl](n+1) + ADP + H(+) [RHEA:18189]
Other members. Genes: glgB (SOIL9_06670, A0A6P2D8I5), SOIL9_80220 (A0A6P2DKF4)

Pathway: glycogen biosynthesis (glycan biosynthesis) in Gemmata massiliana.
